A KEGG organism pathway
Organism: Selenomonas sp. oral taxon 920 (Prokaryotes > Bacteria > other Bacillota > Selenomonas)
Projected from a reference pathway through KEGG orthologs, so not all of it need apply to this organism.

Reaction sequence 1:
(1) D-Glucose 1-phosphate => dTDP-glucose. dTTP + D-Glucose 1-phosphate <=> Diphosphate + dTDP-glucose (R02328, EC 2.7.7.24). Catalysed by glucose-1-phosphate thymidylyltransferase: BCS37_07860.
(2) dTDP-glucose => dTDP-4-oxo-6-deoxy-D-glucose. dTDP-glucose <=> dTDP-4-oxo-6-deoxy-D-glucose + H2O (R06513, EC 4.2.1.46). Catalysed by dTDP-glucose 4,6-dehydratase: BCS37_04665.
(3) dTDP-4-oxo-6-deoxy-D-glucose <=> dTDP-4-dehydro-beta-L-rhamnose (R06514, EC 5.1.3.13). Catalysed by dTDP-4-dehydrorhamnose 3,5-epimerase: BCS37_07855.
(4) dTDP-4-dehydro-beta-L-rhamnose => dTDP-L-rhamnose. dTDP-L-rhamnose + NADP+ <=> dTDP-4-dehydro-beta-L-rhamnose + NADPH + H+ (R02777, EC 1.1.1.133). Catalysed by dTDP-4-dehydrorhamnose reductase: BCS37_10240.

Compounds on the reference map, across all species:
D-Glucose 1-phosphate; dTDP-4-dehydro-beta-L-rhamnose; dTDP-glucose; dTDP-6-deoxy-beta-L-talose; dTDP-L-rhamnose; dTDP-4-amino-4,6-dideoxy-D-glucose; dTDP-D-glucuronate; dTDP-3,4-dioxo-2,6-dideoxy-D-glucose; dTDP-D-fucose; dTDP-4-dimethylamino-4,6-dideoxy-5-C-methyl-D-allose; dTDP-4-oxo-5-C-methyl-L-rhamnose; dTDP-4-amino-4,6-dideoxy-5-C-methyl-D-allose; dTDP-4-oxo-6-deoxy-D-glucose; dTDP-3-oxo-6-deoxy-D-glucose; dTDP-3-oxo-4,6-dideoxy-D-glucose; dTDP-3-amino-3,4,6-trideoxy-D-glucose; dTDP-D-desosamine; dTDP-6-deoxy-D-allose; dTDP-3-methyl-4-oxo-2,6-dideoxy-L-allose; dTDP-L-mycarose; Maltol; dTDP-L-megosamine; dTDP-L-olivose; dTDP-L-oleandrose; dTDP-4-oxo-2,6-dideoxy-D-glucose; dTDP-3-amino-3,6-dideoxy-D-glucose; dTDP-4-oxo-6-deoxy-D-allose; dTDP-4-oxo-2,6-dideoxy-L-mannose; dTDP-4-oxo-2,6-dideoxy-D-allose; dTDP-D-mycaminose; dTDP-3-amino-2,3,6-trideoxy-4-keto-D-glucose; dTDP-5-dimethyl-L-lyxose; dTDP-3-oxo-2,6-dideoxy-D-glucose; dTDP-2,6-dideoxy-D-kanosamine; dTDP-D-angolosamine; dTDP-4-oxo-2,3,6-trideoxy-D-glucose; dTDP-4-amino-2,3,4,6-tetradeoxy-D-glucose; dTDP-D-forosamine; dTDP-3-methyl-4-oxo-2,6-dideoxy-D-glucose; dTDP-3-amino-3,6-dideoxy-alpha-D-galactopyranose; dTDP-3-dimethylamino-3,6-dideoxy-alpha-D-galactopyranose; dTDP-3-dehydro-6-deoxy-alpha-D-galactopyranose; dTDP-3-acetamido-3,6-dideoxy-alpha-D-galactopyranose; dTDP-alpha-D-fucofuranose; dTDP-3-O-methyl-4-oxo-2,6-dideoxy-L-mannose; dTDP-3-N,N-dimethylamino-2,3,6-trideoxy-4-keto-D-glucose; dTDP-3-N,N-dimethylamino-4-oxo-2,3,6-trideoxy-L-allose; dTDP-4-hydroxyamino-4,6-dideoxy-alpha-D-glucose; dTDP-4-deoxy-4-thio-alpha-D-digitoxose; dTDP-3-O-methyl-beta-L-rhamnose; dTDP-4-oxo-alpha-D-xylose; dTDP-4-oxo-2-deoxy-alpha-D-pentos-2-ene; dTDP-4-oxo-2-deoxy-beta-L-xylose; dTDP-4-amino-2,4-dideoxy-beta-L-xylose; dTDP-4-methylamino-2,4-dideoxy-beta-L-xylose; dTDP-4-ethylamino-3-O-methyl-2,4-dideoxy-L-threo-pentopyranose; dTDP-3-methyl-4-oxo-alpha-D-ribopyranose; dTDP-madurosamine

Name of this pathway: Polyketide sugar unit biosynthesis - Selenomonas sp. oral taxon 920
KEGG pathway selt00523
Class: Metabolism > Metabolism of terpenoids and polyketides

Modules complete in this genome:
- dTDP-L-Rha biosynthesis, Glc-1P => dTDP-L-Rha (M00793)

Related pathways:
- Novobiocin biosynthesis; Amino sugar and nucleotide sugar metabolism; Streptomycin biosynthesis
